Organism: Tistlia consotensis USBA 355. Proteins placed by automatic annotation (unreviewed entries).

Member: anhydro-N-acetylmuramic acid kinase (EC 2.7.1.170). Genes: anmK (SAMN05428998_11465, A0A1Y6C2W6)
  1,6-anhydro-N-acetyl-beta-muramate + ATP + H2O = N-acetyl-D-muramate 6-phosphate + ADP + H(+) [RHEA:24952]

Pathway: peptidoglycan recycling (cell wall biogenesis) in Tistlia consotensis USBA 355.
